Pathway: beta-Lactam resistance - Deinococcus soli (ex Cha et al. 2016)
KEGG pathway dch01501
Organism: Deinococcus soli (ex Cha et al. 2016) (Prokaryotes > Bacteria > Deinococcota > Deinococcus)
Projected from a reference pathway through KEGG orthologs, so not all of it need apply to this organism.
Only part of this genome's gene assignments is listed here.
Class: Human Diseases > Drug resistance: antimicrobial

The beta-lactam antibiotics are the most widely used group of antibiotics, which exert their effect by interfering with the structural crosslinking of peptidoglycans in bacterial cell walls. Over the past decades, a rapid increase in the number of beta-lactam-resistant clinical isolates is observed. Bacterial resistance to beta-lactam antibiotics can be achieved by any of the following strategies: producing inactivating enzymes called beta-lactamases, altering the beta-lactam targets of penicillin-binding proteins (PBPs), reducing transport of beta-lactams into the periplasmic space via changes in porins, and using the mechanisms for exclusion of beta-lactams by way of efflux pumps. Resistance may result from intrinsic properties of organisms, through gene mutations, and through plasmid- and transposon-specified genes.

Interactions and regulation (reference wiring, genes placed by orthology)
- SY84_10930 [penP] inhibits beta-Lactam antibiotics.
- beta-Lactam antibiotics inhibits SY84_00435 [mrcA]/SY84_07490 [mrcA], SY84_00270 [mrdA] and SY84_14050 [ftsI].

Genes
- SY84_00535: beta-N-acetylhexosaminidase [K01207; EC 3.2.1.52]
- SY84_14050: penicillin-binding protein [K03587; EC 3.4.16.4]
- SY84_00435: glycosyl transferase [K05366; EC 2.4.99.28, 3.4.16.4]
- SY84_07490: peptidoglycan glycosyltransferase [K05366; EC 2.4.99.28, 3.4.16.4]
- SY84_00270: penicillin-binding protein [K05515; EC 3.4.16.4]
- SY84_10930: beta-lactamase [K17836; EC 3.5.2.6]
